L-fucose degradation in Draconibacterium halophilum

Class: Carbohydrate degradation. Proteins placed by automatic annotation (unreviewed entries).

Sub-pathway: L-lactaldehyde and glycerone phosphate from L-fucose
Step 1 of 3: L-fucose isomerase (EC 5.3.1.25). Genes: fucI (G0Q07_07890, A0A6C0RF01)
  L-fucose = L-fuculose [RHEA:17233]
